Organism: Mus musculus (translated from human by orthology)
Evidence: text mining, prediction, high-throughput screens or automatic expansion of pathway diagrams; not curated as such by hand

Text-mined or predicted regulation:
- Transcription factors without a cited paper, each regulates transcription of [this gene product]: Cebpa, Ctcf, Egr1, Fos, Gata3, Sox2, Stat1, Tfap2c [PAZAR, DoRothEA confidence D]; Ep300 [ENCODE-distal]; Foxa1, Hnf4a [ARACNe-GTEx, PAZAR, DoRothEA confidence D]; Foxp1 [JASPAR, PAZAR, DoRothEA confidence C]; Srf [ENCODE-proximal, HOCOMOCO, JASPAR, ReMap, DoRothEA confidence C]

Target: Capn13
Identifier: Q3UW68
Protein name: Calpain-13